Organism: Zea mays Il14H
Source: MaizeGDB_E2P2_Il14H E2P2 pathway table (computationally predicted pathway/genome database)

Steps:
1. GMP + H2O => guanosine + phosphate (EC 3.1.3.5)
   enzyme: 5'-nucleotidase, encoded by Zm00028ab059810, Zm00028ab158900, Zm00028ab224740, Zm00028ab310360, Zm00028ab321780, Zm00028ab342380, Zm00028ab371080
2. H+ + H2O + guanosine => ammonium + xanthosine (EC 3.5.4.15)
   no enzyme is linked to this step in the database
3. xanthosine + H2O => D-ribofuranose + xanthine (EC 3.2.2.1)
   enzyme: purine nucleosidase, encoded by Zm00028ab097940
4. xanthine + NAD+ + H2O <=> urate + NADH + H+ (EC 1.17.1.4)
   enzyme: xanthine dehydrogenase, encoded by Zm00028ab003340, Zm00028ab021030, Zm00028ab045930, Zm00028ab364150, Zm00028ab372620, Zm00028ab422240

Genes (14): Zm00028ab059810, Zm00028ab158900, Zm00028ab224740, Zm00028ab310360, Zm00028ab321780, Zm00028ab342380, Zm00028ab371080, Zm00028ab097940, Zm00028ab003340, Zm00028ab021030, Zm00028ab045930, Zm00028ab364150, Zm00028ab372620, Zm00028ab422240

The pathway described above is: guanosine nucleotides degradation I

Identifier: PWY-6607
Pathway class: Guanosine Nucleotide Degradation
Evidence in the reference record: computational

Summary (from the reference record of this pathway):
General Background The distinction between nucleoside degradation and salvage is not always straight forward. A general rule is that degradation pathways start with the nucleotide forms and convert them to simpler forms, eventually leading to complete mineralization, while salvage pathways start with either the nucleoside or the free base form, and convert those to the nucleotide forms. Nucleotide recycling is achieved by a combination of both types - a nucleotide is partially degraded via a degradation pathway, but the products are shuttled into a salvage pathway rather then towrds complete mineralization. About This Pathway In most plants, purine nucleotides are completely degraded to CO2 and ammonia via the ureides S-allantoin and allantoate. This degradation proceeds via the intermediates xanthine and urate. The initial step of GMP degradation in this pathway is the conversion of GMP to guanosine, which is degraded to xanthine via xanthosine. A different route from guanosine to xanthine is described in pathway guanosine nucleotides degradation II. Studies in tea leaves and cultured Catharanthus roseus cells showed that guanosine deaminase activity was much higher than that of guanine deaminase, indicating that degradation of GMP via the pathway depicted here is likely to be the major route in this plant. However, the guanosine deaminase enzymatic activity has not been reported from other sources. Regardless of the exact steps leading to its formation, xanthine is converted to urate by xanthine dehydrogenase [PMID 14726515], and the latter is converted to S-allantoin as described in urate degradation to allantoin.
